Cell cycle - Caulobacter - Paracoccus mutanolyticus
KEGG pathway pmut04112
Organism: Paracoccus mutanolyticus (Prokaryotes > Bacteria > Alphaproteobacteria > Paracoccus)
The steps and any description are KEGG's general ones. This genome's genes are matched to them by orthology.
Only part of this genome's gene assignments is listed here.
Class: Cellular Processes > Cell growth and death

Interactions and regulation (reference wiring, genes placed by orthology)
- Key: -> activation, -| inhibition, => induced expression, =| repressed expression, --- binding, -+- dissociation, ..> indirect effect, -/- lost interaction, ... state change.
- DPM13_00780 [lon] -| DPM13_05505 [ccrM]

Genes
- DPM13_00780: endopeptidase La [K01338; EC 3.4.21.53]
- clpP (DPM13_00875): ATP-dependent Clp protease proteolytic subunit [K01358; EC 3.4.21.92]
- DPM13_03720: Clp protease ClpP [K01358; EC 3.4.21.92]
- DPM13_08105: ATP-dependent Clp protease proteolytic subunit [K01358; EC 3.4.21.92]
- DPM13_16805: diguanylate cyclase response regulator [K02488; EC 2.7.7.65]
- DPM13_05505: site-specific DNA-methyltransferase [K13581; EC 2.1.1.72]
- DPM13_02560: histidine phosphotransferase [K13588]
